A KEGG organism pathway
Organism: Pseudomonas simiae PCL1751 (Prokaryotes > Bacteria > other Gammaproteobacteria > Pseudomonas)
The steps and any description are KEGG's general ones. This genome's genes are matched to them by orthology.

## Reaction sequence 1
1. beta-D-Glucose 6-phosphate => D-Glucono-1,5-lactone 6-phosphate. beta-D-Glucose 6-phosphate + NADP+ <=> D-Glucono-1,5-lactone 6-phosphate + NADPH + H+ (R02736, EC 1.1.1.363, 1.1.1.49). Catalysed by glucose-6-phosphate 1-dehydrogenase: zwf (PF1751_v1c23550), zwf (PF1751_v1c43400). Alternatively: beta-D-Glucose 6-phosphate + NAD+ <=> D-Glucono-1,5-lactone 6-phosphate + NADH + H+ (R10907, EC 1.1.1.363). Catalysed by glucose-6-phosphate 1-dehydrogenase: zwf.
2. D-Glucono-1,5-lactone 6-phosphate => 6-Phospho-D-gluconate. D-Glucono-1,5-lactone 6-phosphate + H2O <=> 6-Phospho-D-gluconate (R02035, EC 3.1.1.31). Catalysed by 6-phosphogluconolactonase: pgl (PF1751_v1c43390); 6-phosphogluconolactonase: PF1751_v1c29490.
3. 6-Phospho-D-gluconate => D-Ribulose 5-phosphate. 6-Phospho-D-gluconate + NADP+ <=> D-Ribulose 5-phosphate + CO2 + NADPH + H+ (R01528, EC 1.1.1.44). Catalysed by 6-phosphogluconate dehydrogenase: gnd (PF1751_v1c23540). Alternatively: 6-Phospho-D-gluconate + NAD+ <=> D-Ribulose 5-phosphate + CO2 + NADH + H+ (R10221, EC 1.1.1.343). Catalysed by 6-phosphogluconate dehydrogenase: gnd.
4. D-Ribulose 5-phosphate <=> D-Xylulose 5-phosphate (R01529, EC 5.1.3.1). Catalysed by ribulose-phosphate 3-epimerase: rpe (PF1751_v1c49880).
5. From the product of step 3: D-Ribulose 5-phosphate <=> D-Ribose 5-phosphate. D-Ribose 5-phosphate <=> D-Ribulose 5-phosphate (R01056, EC 5.3.1.6). Catalysed by ribose 5-phosphate isomerase A: rpiA (PF1751_v1c52400); ribose 5-phosphate isomerase B: rpiB (PF1751_v1c22780).
6. D-Ribose 5-phosphate + D-Xylulose 5-phosphate <=> Sedoheptulose 7-phosphate + D-Glyceraldehyde 3-phosphate. Sedoheptulose 7-phosphate + D-Glyceraldehyde 3-phosphate <=> D-Ribose 5-phosphate + D-Xylulose 5-phosphate (R01641, EC 2.2.1.1). Catalysed by transketolase: tkt (PF1751_v1c30340), tkt (PF1751_v1c51290).
7. Sedoheptulose 7-phosphate + D-Glyceraldehyde 3-phosphate <=> D-Erythrose 4-phosphate + D-Fructose 6-phosphate (R08575, EC 2.2.1.2). Catalysed by transaldolase: tal (PF1751_v1c15700), tal (PF1751_v1c19120).
8. D-Erythrose 4-phosphate + D-Xylulose 5-phosphate <=> D-Fructose 6-phosphate + D-Glyceraldehyde 3-phosphate. D-Fructose 6-phosphate + D-Glyceraldehyde 3-phosphate <=> D-Erythrose 4-phosphate + D-Xylulose 5-phosphate (R01067, EC 2.2.1.1). Catalysed by transketolase: tkt.
9. D-Fructose 6-phosphate <=> alpha-D-Glucose 6-phosphate. alpha-D-Glucose 6-phosphate <=> D-Fructose 6-phosphate (R13199, EC 5.3.1.9). Catalysed by glucose-6-phosphate isomerase: pgi (PF1751_v1c46940).
10. alpha-D-Glucose 6-phosphate <=> beta-D-Glucose 6-phosphate (R02739, EC 5.3.1.9). Catalysed by glucose-6-phosphate isomerase: pgi.

## Reaction sequence 2
1. beta-D-Glucose 6-phosphate => D-Glucono-1,5-lactone 6-phosphate. Reaction R02736 (zwf), as in step 1 of reaction sequence 1.
2. D-Glucono-1,5-lactone 6-phosphate => 6-Phospho-D-gluconate. Reaction R02035 (pgl, PF1751_v1c29490), as in step 2 of reaction sequence 1.
3. 6-Phospho-D-gluconate => 2-Dehydro-3-deoxy-6-phospho-D-gluconate. 6-Phospho-D-gluconate <=> 2-Dehydro-3-deoxy-6-phospho-D-gluconate + H2O (R02036, EC 4.2.1.12). Catalysed by phosphogluconate dehydratase: edd (PF1751_v1c44560).
4. 2-Dehydro-3-deoxy-6-phospho-D-gluconate <=> D-Glyceraldehyde 3-phosphate + Pyruvate (R05605, EC 4.1.2.14). Catalysed by 2-dehydro-3-deoxyphosphogluconate aldolase / (4S)-4-hydroxy-2-oxoglutarate aldolase: eda (PF1751_v1c43380).

## Further reactions
  D-Fructose 1,6-bisphosphate <=> D-Glyceraldehyde 3-phosphate. D-Fructose 1,6-bisphosphate <=> Glycerone phosphate + D-Glyceraldehyde 3-phosphate (R01068, EC 4.1.2.13). Catalysed by fructose-bisphosphate aldolase, class II: fba (PF1751_v1c51240).
  D-Ribose 5-phosphate <=> 5-Phospho-alpha-D-ribose 1-diphosphate. ATP + D-Ribose 5-phosphate <=> AMP + 5-Phospho-alpha-D-ribose 1-diphosphate (R01049, EC 2.7.6.1). Catalysed by ribose-phosphate pyrophosphokinase: prs (PF1751_v1c07020).
  2-Dehydro-3-deoxy-D-gluconate => 2-Dehydro-3-deoxy-6-phospho-D-gluconate. ATP + 2-Dehydro-3-deoxy-D-gluconate <=> ADP + 2-Dehydro-3-deoxy-6-phospho-D-gluconate (R01541, EC 2.7.1.45). Catalysed by 2-dehydro-3-deoxygluconokinase: kdgK (PF1751_v1c22910).
  6-Phospho-D-gluconate => 6-Phospho-2-dehydro-D-gluconate. 6-Phospho-D-gluconate + NAD+ <=> 6-Phospho-2-dehydro-D-gluconate + NADH + H+ (R02032, EC 1.1.1.43). Catalysed by phosphogluconate 2-dehydrogenase: ghrB (PF1751_v1c23760).
  6-Phospho-D-gluconate => 6-Phospho-2-dehydro-D-gluconate. 6-Phospho-D-gluconate + NADP+ <=> 6-Phospho-2-dehydro-D-gluconate + NADPH + H+ (R02034, EC 1.1.1.43). Catalysed by phosphogluconate 2-dehydrogenase: ghrB.
  D-Glyceraldehyde 3-phosphate => 3-Phospho-D-glycerate. D-Glyceraldehyde 3-phosphate + NADP+ + H2O <=> 3-Phospho-D-glycerate + NADPH + H+ (R01058, EC 1.2.1.9). Catalysed by glyceraldehyde-3-phosphate dehydrogenase (NADP+): PF1751_v1c32670.
  D-Fructose 1,6-bisphosphate => D-Fructose 6-phosphate. D-Fructose 1,6-bisphosphate + H2O <=> D-Fructose 6-phosphate + Orthophosphate (R00762, EC 3.1.3.11). Catalysed by fructose-1,6-bisphosphatase I: fbp (PF1751_v1c03290).
  alpha-D-Glucose 6-phosphate <=> beta-D-Fructose 6-phosphate (R02740, EC 5.3.1.9). Catalysed by glucose-6-phosphate isomerase: pgi.
  D-Gluconic acid => 6-Phospho-D-gluconate. ATP + D-Gluconic acid <=> ADP + 6-Phospho-D-gluconate (R01737, EC 2.7.1.12). Catalysed by gluconokinase: gntK (PF1751_v1c43150).
  D-Gluconic acid <=> 2-Keto-D-gluconic acid. D-Gluconic acid + NADP+ <=> 2-Keto-D-gluconic acid + NADPH + H+ (R01739, EC 1.1.1.215). Catalysed by glyoxylate/hydroxypyruvate/2-ketogluconate reductase: ghrB (PF1751_v1c09250).
  2-Keto-D-gluconic acid => 6-Phospho-2-dehydro-D-gluconate. ATP + 2-Keto-D-gluconic acid <=> ADP + 6-Phospho-2-dehydro-D-gluconate (R02658, EC 2.7.1.13). Catalysed by dehydrogluconokinase: kguK (PF1751_v1c23780).
  D-Gluconic acid => 2-Keto-D-gluconic acid. D-Gluconic acid + FAD <=> 2-Keto-D-gluconic acid + FADH2 (R01741, EC 1.1.99.3). Catalysed by gluconate 2-dehydrogenase alpha chain: PF1751_v1c00520; gluconate 2-dehydrogenase gamma chain: PF1751_v1c00510; gluconate 2-dehydrogenase (acceptor) , cytochrome c subunit: PF1751_v1c00530, PF1751_v1c20380.
  D-Glycerate => 2-Phospho-D-glycerate. D-Glycerate + ATP <=> 2-Phospho-D-glycerate + ADP (R08572, EC 2.7.1.165). Catalysed by glycerate 2-kinase: ttuD (PF1751_v1c17460).
  D-Glucono-1,5-lactone => D-Gluconic acid. D-Glucono-1,5-lactone + H2O <=> D-Gluconic acid (R01519, EC 3.1.1.17). Catalysed by gluconolactonase: PF1751_v1c28910.
  D-Ribose <=> D-Ribose 5-phosphate. ATP + D-Ribose <=> ADP + D-Ribose 5-phosphate (R01051, EC 2.7.1.15). Catalysed by ribokinase: rbsK (PF1751_v1c36630).
  alpha-D-Ribose 1-phosphate <=> D-Ribose 5-phosphate (R01057, EC 5.4.2.2). Catalysed by phosphoglucomutase: pgm (PF1751_v1c26070); phosphomannomutase / phosphoglucomutase: algC (PF1751_v1c53990).
  beta-D-Glucose <=> D-Glucono-1,5-lactone. beta-D-Glucose + NAD+ <=> D-Glucono-1,5-lactone + NADH + H+ (R01520, EC 1.1.1.47). Catalysed by glucose 1-dehydrogenase: PF1751_v1c19100.
  beta-D-Glucose <=> D-Glucono-1,5-lactone. beta-D-Glucose + NADP+ <=> D-Glucono-1,5-lactone + NADPH + H+ (R01521, EC 1.1.1.47). Catalysed by glucose 1-dehydrogenase: PF1751_v1c19100.
  2-Amino-2-deoxy-D-gluconate => 2-Dehydro-3-deoxy-D-gluconate. 2-Amino-2-deoxy-D-gluconate <=> 2-Dehydro-3-deoxy-D-gluconate + Ammonia (R01544, EC 4.3.1.9). Catalysed by glucosaminate ammonia-lyase: trxB (PF1751_v1c46110).
  Deoxyribose <=> 2-Deoxy-D-ribose 5-phosphate. 2-Deoxy-D-ribose 5-phosphate + ADP <=> Deoxyribose + ATP (R02750, EC 2.7.1.15). Catalysed by ribokinase: rbsK.
  D-Glucose => D-Glucono-1,5-lactone. D-Glucose + Ubiquinone <=> D-Glucono-1,5-lactone + Ubiquinol (R06620, EC 1.1.5.2). Catalysed by quinoprotein glucose dehydrogenase: gcd (PF1751_v1c10390).
  D-Ribose 1,5-bisphosphate => 5-Phospho-alpha-D-ribose 1-diphosphate. D-Ribose 1,5-bisphosphate + ATP <=> 5-Phospho-alpha-D-ribose 1-diphosphate + ADP (R06836, EC 2.7.4.23). Catalysed by ribose 1,5-bisphosphokinase: phnN (PF1751_v1c17350).

The pathway described above: Pentose phosphate pathway - Pseudomonas simiae PCL1751
KEGG pathway pfw00030
Class: Metabolism > Carbohydrate metabolism

## Modules complete in this genome
  Pentose phosphate pathway (Pentose phosphate cycle) (M00004)
  PRPP biosynthesis, ribose-5P => PRPP (M00005)
  Pentose phosphate pathway, oxidative phase, glucose-6P => ribulose-5P (M00006)
  Pentose phosphate pathway, non-oxidative phase, fructose-6P => ribose-5P (M00007)
  Entner-Doudoroff pathway, glucose-6P => glyceraldehyde-3P + pyruvate (M00008)
